Transport, extracellular in Bacteroides cellulosilyticus ERR2221108
Subsystem of AGORA2 Bacteroides cellulosilyticus ERR2221108, a genome-scale metabolic model of Bacteroides cellulosilyticus ERR2221108, version 2.01. It holds 3 reactions.

reaction | equation | compartment | EC | gene rule | PMID
CHSTEROLtex: cholesterol diffusion extracellular to periplasm | cholesterol [extracellular space] <=> cholesterol [periplasm] | several | - | - | -
OROTtex: Orotate diffusion extracellular to periplasm | Orotate [extracellular space] <=> Orotate [periplasm] | several | - | - | -
PYDX5Ptex: Pyridoxal 5-phosphate diffusion extracellular to periplasm | Pyridoxal 5-phosphate [extracellular space] <=> Pyridoxal 5-phosphate [periplasm] | several | - | - | -